Lipoprotein biosynthesis (diacylglyceryl transfer) in Bifidobacterium scardovii

Class: Protein modification. Proteins placed by automatic annotation (unreviewed entries).

Member: phosphatidylglycerol--prolipoprotein diacylglyceryl transferase (EC 2.5.1.145). Genes: lgt (BSCA_1823, A0A087D692)
  L-cysteinyl-[prolipoprotein] + a 1,2-diacyl-sn-glycero-3-phospho-(1'-sn-glycerol) = an S-1,2-diacyl-sn-glyceryl-L-cysteinyl-[prolipoprotein] + sn-glycerol 1-phosphate + H(+) [RHEA:56712]
